# Zic4
Organism: Mus musculus (translated from human by orthology)
Identifier: G3UXS7

Regulation collected from pathway and interaction resources:
- Signalling regulators without a cited paper, each activates Zic4: Aurkb, Cdk4, Clk2, Ddr1, Vrk3, Wee1 [Wang]